Organism: Tarenaya hassleriana
Source: MapMan bin assignment (PLAZA 5.0)

Genes assigned to this bin (1):
- THA.LOC104813147

MapMan bin: Coenzyme metabolism > tetrapyrrol biosynthesis > uroporphyrinogen III formation > porphobilinogen synthase
Identifier: 7.12.2.1
Parent bin: Coenzyme metabolism > tetrapyrrol biosynthesis > uroporphyrinogen III formation
